7,8-dihydroneopterin triphosphate biosynthesis in Bordetella genomosp. 7

Class: Cofactor biosynthesis. Proteins placed by automatic annotation (unreviewed entries).

Sub-pathway: 7,8-dihydroneopterin triphosphate from GTP
Step 1 of 1: GTP cyclohydrolase I (EC 3.5.4.16). Genes: folE2 (CAL19_10530, A0A261RE67)
  GTP + H2O = 7,8-dihydroneopterin 3'-triphosphate + formate + H(+) [RHEA:17473]
